Vitamin B6 metabolism - Pseudarthrobacter quantipunctorum
KEGG pathway pqa00750
Organism: Pseudarthrobacter quantipunctorum (Prokaryotes > Bacteria > Actinomycetota > Pseudarthrobacter)
Derived from the reference map by orthology, which does not show that the pathway is active here.
Only part of this genome's gene assignments is listed here.
Class: Metabolism > Metabolism of cofactors and vitamins

Reactions
- 2-Oxo-3-hydroxy-4-phosphobutanoate <=> O-Phospho-4-hydroxy-L-threonine. O-Phospho-4-hydroxy-L-threonine + 2-Oxoglutarate <=> 2-Oxo-3-hydroxy-4-phosphobutanoate + L-Glutamate (R05085, EC 2.6.1.52). Catalysed by phosphoserine aminotransferase: serC (WHH00_14780).
- D-Ribose 5-phosphate + D-Glyceraldehyde 3-phosphate + L-Glutamine => Pyridoxal phosphate. D-Ribose 5-phosphate + D-Glyceraldehyde 3-phosphate + L-Glutamine <=> Pyridoxal phosphate + L-Glutamate + 3 H2O + Orthophosphate (R10089, EC 4.3.3.6). Catalysed by pyridoxal 5'-phosphate synthase pdxS subunit: pdxS (WHH00_08530); pyridoxal 5'-phosphate synthase pdxT subunit: pdxT (WHH00_08555).
- O-Phospho-4-hydroxy-L-threonine => 4-Hydroxy-L-threonine. O-Phospho-4-hydroxy-L-threonine + H2O <=> 4-Hydroxy-L-threonine + Orthophosphate (R05086, EC 4.2.3.1). Catalysed by threonine synthase: thrC (WHH00_06675).
- Pyridoxal => Pyridoxal phosphate. ATP + Pyridoxal <=> ADP + Pyridoxal phosphate (R00174, EC 2.7.1.35). Catalysed by pyridoxine kinase: WHH00_15625.
- Pyridoxine => Pyridoxine phosphate. ATP + Pyridoxine <=> ADP + Pyridoxine phosphate (R01909, EC 2.7.1.35). Catalysed by pyridoxine kinase: WHH00_15625.
- Pyridoxamine => Pyridoxamine phosphate. ATP + Pyridoxamine <=> ADP + Pyridoxamine phosphate (R02493, EC 2.7.1.35). Catalysed by pyridoxine kinase: WHH00_15625.

Modules complete in this genome
- Pyridoxal phosphate biosynthesis, R5P + glyceraldehyde-3P + glutamine => pyridoxal-P (M00916)
